Organism: Tindallia californiensis. Proteins placed by automatic annotation (unreviewed entries).

Sub-pathway: 2-oxobutanoate from L-threonine
Step 1 of 1: threonine ammonia-lyase (EC 4.3.1.19). Genes: SAMN05192546_108156 (A0A1H3Q8F1)
  L-threonine = 2-oxobutanoate + NH4(+) [RHEA:22108]

Sub-pathway: L-isoleucine from 2-oxobutanoate
Step 1 of 4: acetolactate synthase (EC 2.2.1.6). Genes: SAMN05192546_10281 (A0A1H3JRA6), SAMN05192546_10282 (A0A1H3JRC5), SAMN05192546_102103 (A0A1H3JTD2), SAMN05192546_10299 (A0A1H3JUH7)
  2 pyruvate + H(+) = (2S)-2-acetolactate + CO2 [RHEA:25249]
Step 2 of 4: ketol-acid reductoisomerase (NADP(+)) (EC 1.1.1.86); ketol-acid reductoisomerase [NAD(P)(+)] (EC 1.1.1.383). Genes: ilvC (SAMN05192546_102102, A0A1H3JT50)
  (2R)-2,3-dihydroxy-3-methylbutanoate + NADP(+) = (2S)-2-acetolactate + NADPH + H(+) [RHEA:22068]
  (2R,3R)-2,3-dihydroxy-3-methylpentanoate + NADP(+) = (S)-2-ethyl-2-hydroxy-3-oxobutanoate + NADPH + H(+) [RHEA:13493]
Step 3 of 4: dihydroxy-acid dehydratase (EC 4.2.1.9). Genes: ilvD (SAMN05192546_108132, A0A1H3Q899)
  (2R,3R)-2,3-dihydroxy-3-methylpentanoate = (S)-3-methyl-2-oxopentanoate + H2O [RHEA:27694]
  (2R)-2,3-dihydroxy-3-methylbutanoate = 3-methyl-2-oxobutanoate + H2O [RHEA:24809]
Step 4 of 4: branched-chain-amino-acid transaminase (EC 2.6.1.42). Genes: SAMN05192546_104165 (A0A1H3MJL7)
  L-isoleucine + 2-oxoglutarate = (S)-3-methyl-2-oxopentanoate + L-glutamate [RHEA:24801]
  L-valine + 2-oxoglutarate = 3-methyl-2-oxobutanoate + L-glutamate [RHEA:24813]
  L-leucine + 2-oxoglutarate = 4-methyl-2-oxopentanoate + L-glutamate [RHEA:18321]

Pathway: L-isoleucine biosynthesis (amino-acid biosynthesis) in Tindallia californiensis.
